ABC transporters - Paradevosia tibetensis
KEGG pathway yti02010
Organism: Paradevosia tibetensis (Prokaryotes > Bacteria > Alphaproteobacteria > Paradevosia)
Genes are placed on KEGG's reference pathway by orthology. The organism may not use every step.
Class: Environmental Information Processing > Membrane transport

[Interactions and regulation (reference wiring, genes placed by orthology)]
* Sulfate/Thiosulfate is linked to the complex of FNA67_19495 [cysA] + cysW + FNA67_19505 [cysU] (relation type not given).
* Orthophosphate is linked to the complex of FNA67_03770 [pstB] + pstA + pstC + FNA67_03785 [pstS] (relation type not given).
* Orthophosphoric monoester is linked to the complex of phnC + phnE + phnD (relation type not given).
* Lipopolysaccharide is linked to the complex of FNA67_00445 [wzt] + FNA67_00450 [wzm] (relation type not given).
* Spermidine/Putrescine is linked to the complex of FNA67_07555 [potA] + FNA67_07550 [potB] + FNA67_07545 [potC] + FNA67_07560 [potD] (relation type not given).
* Thiamine is linked to the complex of FNA67_17715 [thiQ] + FNA67_17710 [thiB] (relation type not given).
* Fe3+ is linked to the complex of FNA67_11435 [afuC] group (FNA67_11435 [afuC], FNA67_07400 [afuC], FNA67_05000 [afuC], FNA67_08960 [afuC]) + FNA67_04625 [afuB] group (FNA67_04625 [afuB], FNA67_07405 [afuB], FNA67_08965 [afuB], FNA67_04995 [afuB]) + FNA67_04630 [afuA] group (FNA67_04630 [afuA], FNA67_07410 [afuA], FNA67_08955 [afuA], FNA67_05005 [afuA], FNA67_05010 [afuA], FNA67_07680 [afuA]) (relation type not given).
* Molybdate is linked to the complex of modC + modB + modA (relation type not given).
* L-Amino acid is linked to the complex of FNA67_11730 [aapP] + FNA67_11735 [aapM] + FNA67_11740 [aapQ] + FNA67_03385 [aapJ]/FNA67_11725 [aapJ]/FNA67_11745 [aapJ] (relation type not given).
* Lipoprotein is linked to the complex of FNA67_11010 [lolD] + FNA67_11015 [lolC_E_F] (relation type not given).
* Putrescine is linked to the complex of FNA67_20100 [potI] + potA + FNA67_20085 [potF] + FNA67_20095 [potH] (relation type not given).
* Lipopolysaccharide is linked to the complex of lptB + FNA67_08770 [lptG] + FNA67_08775 [lptF] (relation type not given).
* Heme is linked to the complex of ccmA + ccmB + FNA67_19845 [ccmC] (relation type not given).
* Maltose/Maltodextrin is linked to ugpC group (ugpC, FNA67_04595 [malK], FNA67_07205 [malK], FNA67_08030 [malK], FNA67_16705 [malK], FNA67_16885 [malK], FNA67_07800 [malK], FNA67_11525 [msmX], FNA67_11795 [msmX], FNA67_08055 [msmX], FNA67_10390 [msmX]) (relation type not given).
* Betaine/Choline/L-Proline is linked to the complex of FNA67_10425 [proV] + FNA67_10420 [proW] + FNA67_20340 [proX]/FNA67_10415 [proX] (relation type not given).
* Betaine/Choline/L-Proline is linked to the complex of FNA67_01860 [opuA] + FNA67_01855 [opuBD]/FNA67_01865 [opuBD] + FNA67_01850 [opuC] (relation type not given).
* Galactose oligosaccharide/Cyclomaltodextrin/Maltodextrin is linked to ugpC group (relation type not given).
* L-Valine/L-Leucine/L-Isoleucine is linked to the complex of FNA67_07310 [livF] group (FNA67_07310 [livF], FNA67_07415 [livF], FNA67_20365 [livF], FNA67_12135 [livF], FNA67_10530 [livF], FNA67_10585 [livF], FNA67_10625 [livF], FNA67_10690 [livF]) + FNA67_07420 [livG] group (FNA67_07420 [livG], FNA67_07315 [livG], FNA67_20370 [livG], FNA67_12140 [livG], FNA67_10525 [livG], FNA67_10580 [livG], FNA67_10620 [livG], FNA67_10695 [livG]) + FNA67_07320 [livM] group (FNA67_07320 [livM], FNA67_20355 [livM], FNA67_12120 [livM], FNA67_10575 [livM], FNA67_10615 [livM], FNA67_10700 [livM]) + FNA67_07325 [livH] group (FNA67_07325 [livH], FNA67_07425 [livH], FNA67_20360 [livH], FNA67_12125 [livH], FNA67_10570 [livH], FNA67_10610 [livH], FNA67_10705 [livH], FNA67_10515 [livH]) + FNA67_07330 [livK] group (FNA67_07330 [livK], FNA67_07430 [livK], FNA67_20345 [livK], FNA67_12130 [livK], FNA67_10565 [livK], FNA67_10605 [livK], FNA67_10710 [livK], FNA67_10510 [livK]) (relation type not given).
* Melibiose/Raffinose/Isomaltotriose is linked to the complex of FNA67_11525 [msmX] group (ugpC, FNA67_11525 [msmX], FNA67_11795 [msmX], FNA67_08055 [msmX], FNA67_10390 [msmX]) + FNA67_07785 [msmG]/FNA67_16890 [msmG]/FNA67_10535 [msmG] + FNA67_07790 [msmF]/FNA67_16895 [msmF]/FNA67_10540 [msmF] + FNA67_07795 [msmE]/FNA67_16900 [msmE]/FNA67_10545 [msmE] (relation type not given).
* Lactose/L-Arabinose is linked to the complex of ugpC + FNA67_03700 [lacG] + FNA67_03695 [lacF] + FNA67_03690 [lacE] (relation type not given).
* Mannitol/D-Sorbitol is linked to the complex of ugpC group + FNA67_08025 [smoG] + FNA67_08020 [smoF] + FNA67_08015 [smoE] (relation type not given).
* Urea is linked to the complex of urtE + urtD + urtC + urtB + urtA (relation type not given).
* Sucrose/Maltose/alpha,alpha-Trehalose is linked to the complex of FNA67_04570 [aglE] + FNA67_11525 [msmX] group + FNA67_04580 [aglG] + FNA67_04575 [aglF] (relation type not given).
* Aldotetraouronic acid is linked to the complex of FNA67_16755 [lplC] + FNA67_16760 [lplB] + FNA67_16750 [lplA] (relation type not given).
* Oligopeptide is linked to the complex of FNA67_03395 [oppF]/FNA67_18225 [oppF] + FNA67_03400 [oppD]/FNA67_18230 [oppD] + FNA67_03405 [oppC]/FNA67_18235 [oppC] + FNA67_03410 [oppB]/FNA67_18240 [oppB] + FNA67_03390 [oppA]/FNA67_18245 [oppA]/FNA67_05870 [oppA] (relation type not given).
* Dipeptide/Heme/5-Aminolevulinate is linked to the complex of FNA67_17305 [dppF]/FNA67_02675 [dppF]/FNA67_03025 [dppF] + FNA67_17310 [dppD]/FNA67_02670 [dppD]/FNA67_03020 [dppD] + FNA67_17315 [dppC]/FNA67_02665 [dppC]/FNA67_03015 [dppC] + FNA67_17320 [dppB]/FNA67_02660 [dppB]/FNA67_03010 [dppB] + FNA67_17335 [dppA]/FNA67_02655 [dppA]/FNA67_03005 [dppA] (relation type not given).
* alpha,alpha-Trehalose/Maltose is linked to the complex of FNA67_04595 [malK] group (ugpC, FNA67_04595 [malK], FNA67_07205 [malK], FNA67_08030 [malK], FNA67_16705 [malK], FNA67_16885 [malK], FNA67_07800 [malK]) + FNA67_16710 [thuG] + FNA67_16715 [thuF] + FNA67_16720 [thuE] (relation type not given).
* Cellobiose is linked to FNA67_11525 [msmX] group (relation type not given).
* alpha-1,5-L-Arabinobiose/alpha-1,5-L-Arabinotriose/alpha-1,5-L-Arabinotetraose is linked to FNA67_11525 [msmX] group (relation type not given).
* Chitobiose is linked to FNA67_11525 [msmX] group (relation type not given).
* Coelichelin/Fe-enterobactin is linked to the complex of FNA67_02950 [fagD]/FNA67_02945 [fagD] + FNA67_02965 [fepD] + FNA67_02955 [fepC] + FNA67_02960 [fepG] (relation type not given).
* D-Glucose/D-Mannose is linked to the complex of FNA67_11525 [msmX] group + FNA67_11800 [gtsC] + FNA67_11805 [gtsB] + FNA67_11810 [gtsA] (relation type not given).
* Adenosine/Inosine/Uridine is linked to the complex of FNA67_00585 [bmpA] group (FNA67_00585 [bmpA], FNA67_04360 [bmpA], FNA67_16315 [bmpA], FNA67_08145 [bmpA], FNA67_21315 [bmpA]) + FNA67_00570 [nupC] group (FNA67_00570 [nupC], FNA67_04375 [nupC], FNA67_16320 [nupC], FNA67_08130 [nupC], FNA67_21300 [nupC]) + FNA67_00580 [nupA] group (FNA67_00580 [nupA], FNA67_04365 [nupA], FNA67_16330 [nupA], FNA67_08140 [nupA], FNA67_21310 [nupA]) + FNA67_00575 [nupB] group (FNA67_00575 [nupB], FNA67_04370 [nupB], FNA67_16325 [nupB], FNA67_08135 [nupB], FNA67_21305 [nupB]) (relation type not given).
* Fe2+/Manganese is linked to the complex of FNA67_02290 [sitB] + FNA67_02300 [sitD] + FNA67_02295 [sitC] + FNA67_02285 [sitA] (relation type not given).
* D-Xylose is linked to the complex of FNA67_13510 [xylG] + FNA67_12280 [xylH]/FNA67_13515 [xylH] + xylF/FNA67_12285 [xylF] (relation type not given).
* AI-2/D-Ribose/D-Xylose is linked to the complex of FNA67_20130 [rbsA] group (FNA67_20130 [rbsA], FNA67_20870 [rbsA], FNA67_11165 [rbsA], FNA67_05605 [rbsA], FNA67_15325 [rbsA]) + FNA67_20880 [rbsC] group (FNA67_20880 [rbsC], FNA67_14055 [rbsC], FNA67_05600 [rbsC], FNA67_10345 [rbsC], FNA67_15330 [rbsC], FNA67_11160 [rbsC], FNA67_20125 [rbsC]) + FNA67_20120 [rbsB] group (FNA67_20120 [rbsB], FNA67_20875 [rbsB], FNA67_14065 [rbsB], FNA67_05610 [rbsB], FNA67_10350 [rbsB], FNA67_15335 [rbsB], FNA67_11155 [rbsB]) (relation type not given).
* Biotin is linked to FNA67_05560 [bioY]/FNA67_14745 [bioY] (relation type not given).
* D-Fructose is linked to the complex of FNA67_16255 [frcA] + FNA67_16260 [frcC] + FNA67_16265 [frcB] (relation type not given).
* D-Rhamnose is linked to the complex of FNA67_01550 [rhaT] + FNA67_01560 [rhaQ] + FNA67_01555 [rhaP] + rhaS (relation type not given).
* Biotin is linked to FNA67_05560 [bioY]/FNA67_14745 [bioY] (relation type not given).
* sn-Glycerol 3-phosphate is linked to the complex of ugpC/FNA67_06305 [ugpC]/FNA67_12085 [ugpC] + ugpE group (ugpE, FNA67_12095 [ugpE], FNA67_12205 [ugpE], FNA67_08340 [ugpE]) + ugpA group (ugpA, FNA67_08345 [ugpA], FNA67_12200 [ugpA], FNA67_12100 [ugpA]) + ugpB group (ugpB, FNA67_12105 [ugpB], FNA67_08350 [ugpB], FNA67_12195 [ugpB], FNA67_12175 [ugpB]) (relation type not given).

[Genes]
* FNA67_19510: sulfate ABC transporter substrate-binding protein [K23163]
* FNA67_19505: sulfate ABC transporter permease subunit CysT [K02046]
* cysW (FNA67_19500): sulfate ABC transporter permease subunit CysW [K02047]
* FNA67_19495: sulfate/molybdate ABC transporter ATP-binding protein [K02045; EC 7.3.2.3]
* modA (FNA67_18630): molybdate ABC transporter substrate-binding protein [K02020]
* modA (FNA67_17410): molybdate ABC transporter substrate-binding protein [K02020]
* modB (FNA67_18635): molybdate ABC transporter permease subunit [K02018]
* modC (FNA67_18640): molybdenum ABC transporter ATP-binding protein [K02017; EC 7.3.2.5]
* FNA67_04630: extracellular solute-binding protein [K02012]
* FNA67_07410: iron ABC transporter substrate-binding protein [K02012]
* FNA67_08955: extracellular solute-binding protein [K02012]
* FNA67_05005: ABC transporter substrate-binding protein [K02012]
* FNA67_05010: ABC transporter substrate-binding protein [K02012]
* FNA67_07680: ABC transporter substrate-binding protein [K02012]
* FNA67_04625: iron ABC transporter permease [K02011]
* FNA67_07405: iron ABC transporter permease [K02011]
* FNA67_08965: iron ABC transporter permease [K02011]
* FNA67_04995: iron ABC transporter permease [K02011]
* FNA67_11435: ABC transporter ATP-binding protein [K02010; EC 7.2.2.7]
* FNA67_07400: ABC transporter ATP-binding protein [K02010; EC 7.2.2.7]
* FNA67_05000: ABC transporter ATP-binding protein [K02010; EC 7.2.2.7]
* FNA67_08960: ABC transporter ATP-binding protein [K02010; EC 7.2.2.7]
* FNA67_17710: thiamine ABC transporter substrate binding subunit [K02064]
* FNA67_17715: ATP-binding cassette domain-containing protein [K02062; EC 7.6.2.15]
* FNA67_07560: spermidine/putrescine ABC transporter substrate-binding protein [K11069]
* FNA67_07545: ABC transporter permease [K11070]
* FNA67_07550: ABC transporter permease [K11071]
* FNA67_07555: ABC transporter ATP-binding protein [K11072; EC 7.6.2.11]
* FNA67_20085: polyamine ABC transporter substrate-binding protein [K11073]
* FNA67_20100: ABC transporter permease subunit [K11074]
* FNA67_20095: ABC transporter permease subunit [K11075]
* potA (FNA67_20090): polyamine ABC transporter ATP-binding protein [K11076; EC 7.6.2.16]
* FNA67_20340: hypothetical protein [K02002]
* FNA67_10415: ABC transporter substrate-binding protein [K02002]
* FNA67_10420: proline/glycine betaine ABC transporter permease [K02001]
* FNA67_10425: betaine/proline/choline family ABC transporter ATP-binding protein [K02000; EC 7.6.2.9]
* FNA67_01850: ABC transporter substrate-binding protein [K05845]
* FNA67_01855: ABC transporter permease [K05846]
* FNA67_01865: ABC transporter permease [K05846]
* FNA67_01860: ABC transporter ATP-binding protein [K05847; EC 7.6.2.9]
* ugpC (FNA67_03540): sn-glycerol-3-phosphate ABC transporter ATP-binding protein UgpC [K10111; EC 7.5.2.-]
* FNA67_04595: ATP-binding cassette domain-containing protein [K10111; EC 7.5.2.-]
* FNA67_07205: ABC transporter ATP-binding protein [K10111; EC 7.5.2.-]
* FNA67_08030: ABC transporter ATP-binding protein [K10111; EC 7.5.2.-]
* FNA67_16705: ABC transporter ATP-binding protein [K10111; EC 7.5.2.-]
* FNA67_16885: ABC transporter ATP-binding protein [K10111; EC 7.5.2.-]
* FNA67_07800: ABC transporter ATP-binding protein [K10111; EC 7.5.2.-]
* ugpC (FNA67_17385): sn-glycerol-3-phosphate ABC transporter ATP-binding protein UgpC [K10111; EC 7.5.2.-]
* FNA67_11525: ABC transporter ATP-binding protein [K10112; EC 7.5.2.-]
* FNA67_11795: ABC transporter ATP-binding protein [K10112; EC 7.5.2.-]
* ugpC (FNA67_07650): sn-glycerol-3-phosphate ABC transporter ATP-binding protein UgpC [K10112; EC 7.5.2.-]
* ugpC (FNA67_07695): sn-glycerol-3-phosphate ABC transporter ATP-binding protein UgpC [K10112; EC 7.5.2.-]
* FNA67_08055: ABC transporter ATP-binding protein [K10112; EC 7.5.2.-]
* ugpC (FNA67_17235): sn-glycerol-3-phosphate ABC transporter ATP-binding protein UgpC [K10112; EC 7.5.2.-]
* ugpC (FNA67_02195): sn-glycerol-3-phosphate ABC transporter ATP-binding protein UgpC [K10112; EC 7.5.2.-]
* ugpC (FNA67_06115): sn-glycerol-3-phosphate ABC transporter ATP-binding protein UgpC [K10112; EC 7.5.2.-]
* FNA67_10390: ABC transporter ATP-binding protein [K10112; EC 7.5.2.-]
* ugpC (FNA67_19550): sn-glycerol-3-phosphate ABC transporter ATP-binding protein UgpC [K10112; EC 7.5.2.-]
* ugpC (FNA67_06985): sn-glycerol-3-phosphate ABC transporter ATP-binding protein UgpC [K10112; EC 7.5.2.-]
* FNA67_07795: extracellular solute-binding protein [K10117]
* FNA67_16900: extracellular solute-binding protein [K10117]
* FNA67_10545: extracellular solute-binding protein [K10117]
* FNA67_07790: sugar ABC transporter permease [K10118]
* FNA67_16895: sugar ABC transporter permease [K10118]
* FNA67_10540: sugar ABC transporter permease [K10118]
* FNA67_07785: carbohydrate ABC transporter permease [K10119]
* FNA67_16890: carbohydrate ABC transporter permease [K10119]
* FNA67_10535: carbohydrate ABC transporter permease [K10119]
* FNA67_03690: sugar ABC transporter substrate-binding protein [K10188]
* FNA67_03695: sugar ABC transporter permease [K10189]
* FNA67_03700: carbohydrate ABC transporter permease [K10190]
* ugpC (FNA67_03705): sn-glycerol-3-phosphate ABC transporter ATP-binding protein UgpC [K10191]
* FNA67_08015: sugar ABC transporter substrate-binding protein [K10227]
* FNA67_08020: sugar ABC transporter permease [K10228]
* FNA67_08025: carbohydrate ABC transporter permease [K10229]
* FNA67_04570: carbohydrate ABC transporter substrate-binding protein [K10232]
* FNA67_04575: sugar ABC transporter permease [K10233]
* FNA67_04580: carbohydrate ABC transporter permease [K10234]
* FNA67_16750: extracellular solute-binding protein [K17318]
* FNA67_16760: sugar ABC transporter permease [K17319]
* FNA67_16755: carbohydrate ABC transporter permease [K17320]
* FNA67_16720: ABC transporter substrate-binding protein [K10236]
* FNA67_16715: sugar ABC transporter permease [K10237]
* FNA67_16710: carbohydrate ABC transporter permease [K10238]
* FNA67_16530: sugar ABC transporter substrate-binding protein [K10546]
* FNA67_16520: sugar ABC transporter permease [K10547]
* FNA67_16525: sugar ABC transporter ATP-binding protein [K10548; EC 7.5.2.-]
* FNA67_00585: BMP family ABC transporter substrate-binding protein [K07335]
* FNA67_04360: BMP family ABC transporter substrate-binding protein [K07335]
* FNA67_16315: BMP family ABC transporter substrate-binding protein [K07335]
* FNA67_08145: BMP family ABC transporter substrate-binding protein [K07335]
* FNA67_21315: BMP family ABC transporter substrate-binding protein [K07335]
* FNA67_00575: ABC transporter permease [K23535]
* FNA67_04370: ABC transporter permease [K23535]
* FNA67_16325: ABC transporter permease [K23535]
* FNA67_08135: ABC transporter permease [K23535]
* FNA67_21305: ABC transporter permease [K23535]
* FNA67_00570: ABC transporter permease [K23536]
* FNA67_04375: ABC transporter permease [K23536]
* FNA67_16320: ABC transporter permease [K23536]
* FNA67_08130: ABC transporter permease [K23536]
* FNA67_21300: ABC transporter permease [K23536]
* FNA67_00580: ABC transporter ATP-binding protein [K23537]
* FNA67_04365: ABC transporter ATP-binding protein [K23537]
* FNA67_16330: ABC transporter ATP-binding protein [K23537]
* FNA67_08140: ABC transporter ATP-binding protein [K23537]
* FNA67_21310: ABC transporter ATP-binding protein [K23537]
* FNA67_11810: carbohydrate ABC transporter substrate-binding protein [K17315]
* FNA67_11805: sugar ABC transporter permease [K17316]
* FNA67_11800: carbohydrate ABC transporter permease [K17317]
* FNA67_20120: sugar ABC transporter substrate-binding protein [K10439]
* FNA67_20875: sugar ABC transporter substrate-binding protein [K10439]
* FNA67_14065: sugar ABC transporter substrate-binding protein [K10439]
* FNA67_05610: substrate-binding domain-containing protein [K10439]
* FNA67_10350: substrate-binding domain-containing protein [K10439]
* FNA67_15335: substrate-binding domain-containing protein [K10439]
* FNA67_11155: substrate-binding domain-containing protein [K10439]
* FNA67_20880: ABC transporter permease [K10440]
* FNA67_14055: ABC transporter permease [K10440]
* FNA67_05600: ABC transporter permease [K10440]
* FNA67_10345: ABC transporter permease [K10440]
* FNA67_15330: ABC transporter permease [K10440]
* FNA67_11160: ribose ABC transporter [K10440]
* FNA67_20125: ABC transporter permease [K10440]
* FNA67_20130: sugar ABC transporter ATP-binding protein [K10441; EC 7.5.2.7]
* FNA67_20870: sugar ABC transporter ATP-binding protein [K10441; EC 7.5.2.7]
* FNA67_11165: sugar ABC transporter ATP-binding protein [K10441; EC 7.5.2.7]
* FNA67_05605: sugar ABC transporter ATP-binding protein [K10441; EC 7.5.2.7]
* FNA67_15325: sugar ABC transporter ATP-binding protein [K10441; EC 7.5.2.7]
* FNA67_12285: sugar ABC transporter substrate-binding protein [K10543]
* xylF (FNA67_13520): D-xylose ABC transporter substrate-binding protein [K10543]
* FNA67_12280: ATP-binding cassette domain-containing protein [K10544]
* FNA67_13515: sugar ABC transporter permease [K10544]
* FNA67_13510: sugar ABC transporter ATP-binding protein [K10545; EC 7.5.2.10]
* FNA67_16265: sugar ABC transporter substrate-binding protein [K10552]
* FNA67_16260: ABC transporter permease [K10553]
* FNA67_16255: sugar ABC transporter ATP-binding protein [K10554]
* rhaS (FNA67_01545): rhamnose ABC transporter substrate-binding protein [K10559]
* FNA67_01555: ABC transporter permease [K10560]
* FNA67_01560: ABC transporter permease [K10561]
* FNA67_01550: sugar ABC transporter ATP-binding protein [K10562; EC 7.5.2.-]
* FNA67_12105: ABC transporter substrate-binding protein [K05813]
* FNA67_08350: extracellular solute-binding protein [K05813]
* ugpB (FNA67_06290): sn-glycerol-3-phosphate ABC transporter substrate-binding protein UgpB [K05813]
* FNA67_12195: ABC transporter substrate-binding protein [K05813]
* FNA67_12175: ABC transporter substrate-binding protein [K05813]
* FNA67_08345: ABC transporter permease subunit [K05814]
* ugpA (FNA67_06295): sn-glycerol-3-phosphate ABC transporter permease UgpA [K05814]
* FNA67_12200: sugar ABC transporter permease [K05814]
* FNA67_12100: sugar ABC transporter permease [K05814]
* FNA67_12095: carbohydrate ABC transporter permease [K05815]
* FNA67_12205: carbohydrate ABC transporter permease [K05815]
* FNA67_08340: ABC transporter permease subunit [K05815]
* ugpE (FNA67_06300): sn-glycerol-3-phosphate ABC transporter permease UgpE [K05815]
* ugpC (FNA67_12215): sn-glycerol-3-phosphate ABC transporter ATP-binding protein UgpC [K05816; EC 7.6.2.10]
* ugpC (FNA67_08320): sn-glycerol-3-phosphate ABC transporter ATP-binding protein UgpC [K05816; EC 7.6.2.10]
* FNA67_06305: sn-glycerol-3-phosphate import ATP-binding protein UgpC [K05816; EC 7.6.2.10]
* FNA67_12085: ATP-binding cassette domain-containing protein [K05816; EC 7.6.2.10]
* FNA67_03785: phosphonate ABC transporter substrate-binding protein [K02040]
* pstC (FNA67_03780): phosphate ABC transporter permease subunit PstC [K02037]
* pstA (FNA67_03775): phosphate ABC transporter permease PstA [K02038]
* FNA67_03770: phosphate ABC transporter ATP-binding protein [K02036; EC 7.3.2.1]
* phnD (FNA67_15470): phosphonate ABC transporter substrate-binding protein [K02044]
* phnE (FNA67_15460): phosphonate ABC transporter, permease protein PhnE [K02042]
* phnE (FNA67_15465): phosphonate ABC transporter, permease protein PhnE [K02042]
* phnC (FNA67_15475): phosphonate ABC transporter ATP-binding protein [K02041; EC 7.3.2.2]
* FNA67_03385: amino acid ABC transporter substrate-binding protein [K09969]
* FNA67_11725: amino acid ABC transporter substrate-binding protein [K09969]
* FNA67_11745: amino acid ABC transporter substrate-binding protein [K09969]
* FNA67_11740: amino acid ABC transporter permease [K09970]
* FNA67_11735: amino acid ABC transporter permease [K09971]
* FNA67_11730: amino acid ABC transporter ATP-binding protein [K09972; EC 7.4.2.1]
* FNA67_07330: ABC transporter substrate-binding protein [K01999]
* FNA67_07430: ABC transporter substrate-binding protein [K01999]
* FNA67_20345: ABC transporter substrate-binding protein [K01999]
* FNA67_12130: ABC transporter substrate-binding protein [K01999]
* FNA67_10565: branched-chain amino acid ABC transporter substrate-binding protein [K01999]
* FNA67_10605: ABC transporter substrate-binding protein [K01999]
* FNA67_10710: ABC transporter substrate-binding protein [K01999]
* FNA67_10510: ABC transporter substrate-binding protein [K01999]
* FNA67_07325: branched-chain amino acid ABC transporter permease [K01997]
* FNA67_07425: branched-chain amino acid ABC transporter permease [K01997]
* FNA67_20360: branched-chain amino acid ABC transporter permease [K01997]
* FNA67_12125: branched-chain amino acid ABC transporter permease [K01997]
* FNA67_10570: branched-chain amino acid ABC transporter permease [K01997]
* FNA67_10610: branched-chain amino acid ABC transporter permease [K01997]
* FNA67_10705: branched-chain amino acid ABC transporter permease [K01997]
* FNA67_10515: branched-chain amino acid ABC transporter permease [K01997]
* FNA67_07420: ATP-binding cassette domain-containing protein [K01995]
* FNA67_07320: branched-chain amino acid ABC transporter permease [K01998]
* FNA67_20355: branched-chain amino acid ABC transporter permease [K01998]
* FNA67_12120: branched-chain amino acid ABC transporter permease [K01998]
* FNA67_10575: branched-chain amino acid ABC transporter permease [K01998]
* FNA67_10615: branched-chain amino acid ABC transporter permease [K01998]
* FNA67_10700: branched-chain amino acid ABC transporter permease [K01998]
* FNA67_07315: ABC transporter ATP-binding protein [K01995]
* FNA67_20370: ABC transporter ATP-binding protein [K01995]
* FNA67_12140: ABC transporter ATP-binding protein [K01995]
* FNA67_10525: ABC transporter ATP-binding protein [K01995]
* FNA67_10580: ABC transporter ATP-binding protein [K01995]
* FNA67_10620: ABC transporter ATP-binding protein [K01995]
* FNA67_10695: ABC transporter ATP-binding protein [K01995]
* FNA67_07310: ABC transporter ATP-binding protein [K01996]
* FNA67_07415: ABC transporter ATP-binding protein [K01996]
* FNA67_20365: ABC transporter ATP-binding protein [K01996]
* FNA67_12135: ABC transporter ATP-binding protein [K01996]
* FNA67_10530: ABC transporter ATP-binding protein [K01996]
* FNA67_10585: ABC transporter ATP-binding protein [K01996]
* FNA67_10625: ABC transporter ATP-binding protein [K01996]
* FNA67_10690: ABC transporter ATP-binding protein [K01996]
* urtA (FNA67_15135): urea ABC transporter substrate-binding protein [K11959]
* urtB (FNA67_15140): urea ABC transporter permease subunit UrtB [K11960]
* urtC (FNA67_15145): urea ABC transporter permease subunit UrtC [K11961]
* urtD (FNA67_15150): urea ABC transporter ATP-binding protein UrtD [K11962]
* urtE (FNA67_15155): urea ABC transporter ATP-binding subunit UrtE [K11963]
* FNA67_03390: peptide ABC transporter substrate-binding protein [K15580]
* FNA67_18245: peptide ABC transporter substrate-binding protein [K15580]
* FNA67_05870: peptide ABC transporter substrate-binding protein [K15580]
* FNA67_03410: ABC transporter permease [K15581]
* FNA67_18240: ABC transporter permease subunit [K15581]
* FNA67_03405: ABC transporter permease [K15582]
* FNA67_18235: ABC transporter permease subunit [K15582]
* FNA67_03400: ABC transporter ATP-binding protein [K15583]
* FNA67_18230: ABC transporter ATP-binding protein [K15583]
* FNA67_03395: ABC transporter ATP-binding protein [K10823]
* FNA67_18225: ATP-binding cassette domain-containing protein [K10823]
* FNA67_17335: ABC transporter substrate-binding protein [K12368]
* FNA67_02655: ABC transporter substrate-binding protein [K12368]
* FNA67_03005: twin-arginine translocation signal domain-containing protein [K12368]
* FNA67_17320: ABC transporter permease subunit [K12369]
* FNA67_02660: ABC transporter permease subunit [K12369]
* FNA67_03010: ABC transporter permease [K12369]
* FNA67_17315: ABC transporter permease subunit [K12370]
* FNA67_02665: ABC transporter permease subunit [K12370]
* FNA67_03015: ABC transporter permease [K12370]
* FNA67_17310: ABC transporter ATP-binding protein [K12371]
* FNA67_02670: ABC transporter ATP-binding protein [K12371]
* FNA67_03020: ABC transporter ATP-binding protein [K12371]
* FNA67_17305: ATP-binding cassette domain-containing protein [K12372]
* FNA67_02675: dipeptide ABC transporter ATP-binding protein [K12372]
* FNA67_03025: ABC transporter ATP-binding protein [K12372]
* FNA67_14440: ABC transporter substrate-binding protein [K13893]
* FNA67_14425: microcin C ABC transporter permease YejB [K13894]
* FNA67_14430: ABC transporter permease [K13895]
* FNA67_14435: ABC transporter ATP-binding protein [K13896]
* FNA67_02950: ABC transporter substrate-binding protein [K25286]
* FNA67_02945: iron-siderophore ABC transporter substrate-binding protein [K25286]
* FNA67_02965: iron chelate uptake ABC transporter family permease subunit [K23186]
* FNA67_02960: iron chelate uptake ABC transporter family permease subunit [K23187]
* FNA67_02955: ATP-binding cassette domain-containing protein [K23188; EC 7.2.2.17, 7.2.2.-]
* FNA67_02285: metal ABC transporter substrate-binding protein [K11604]
* FNA67_02295: metal ABC transporter permease [K11605]
* FNA67_02300: metal ABC transporter permease [K11606]
* FNA67_02290: manganese/iron ABC transporter ATP-binding protein [K11607]
* FNA67_05560: biotin transporter BioY [K03523]
* FNA67_14745: biotin transporter BioY [K03523]
* FNA67_00450: ABC transporter permease [K09690]
* FNA67_00445: ABC transporter ATP-binding protein [K09691; EC 7.5.2.14]
* FNA67_11015: ABC transporter permease [K09808]
* FNA67_11010: ABC transporter ATP-binding protein [K09810; EC 7.6.2.-]
* ccmD (FNA67_19840): heme exporter protein CcmD [K02196]
* FNA67_19845: heme transporter HemC [K02195]
* ccmB (FNA67_19850): heme exporter protein CcmB [K02194]
* ccmA (FNA67_19855): heme ABC exporter ATP-binding protein CcmA [K02193; EC 7.6.2.5]
* FNA67_08775: LptF/LptG family permease [K07091]
* FNA67_08770: YjgP/YjgQ family permease [K11720]
* lptB (FNA67_01425): LPS export ABC transporter ATP-binding protein [K06861; EC 7.5.2.5]
* FNA67_20265: ABC transporter permease [K09811]
* ftsE (FNA67_20270): cell division ATP-binding protein FtsE [K09812]
* FNA67_11175: ABC transporter ATP-binding protein [K18889]
* FNA67_11170: ABC transporter ATP-binding protein [K18890]
* FNA67_17165: peptidase domain-containing ABC transporter [K11004]
* FNA67_06940: ABC transporter ATP-binding protein/permease [K24821]
* FNA67_06715: ABC transporter ATP-binding protein [K18893]
* FNA67_06720: ABC transporter ATP-binding protein [K18893]
* FNA67_06725: ABC transporter ATP-binding protein [K18893]
* FNA67_11675: type I secretion system permease/ATPase [K12541]
* cydC (FNA67_09095): thiol reductant ABC exporter subunit CydC [K16012]
* cydD (FNA67_09100): thiol reductant ABC exporter subunit CydD [K16013]
* macB (FNA67_03820): MacB family efflux pump subunit [K05685; EC 7.6.2.-]
